Regulon: AT5G47390 targets
Species: Arabidopsis thaliana
Database: PlantRegMap

Targets with a motif in open or footprinted chromatin (172):
AT3G06390, GBF1, AT2G42955, AT4G31070, NFS1, AT5G14900, AT2G21350, CRR1, PMT6, AT5G14370, ECIP1, AT5G58340, ACHT4, AT1G75650, AT1G11380, PLIM2a, AT5G58330, PP2-A13, TRO, MEE14, AT3G55485, AT1G77480, PSRP3/1, AT4G18950, AT5G14110,
AT2G24390, AT5G21940, AT3G13700, CAT1, VDAC1, AT1G35710, AT2G17880, CP29, AT5G44080, AT4G08949, AT1G16840, ACHT5, AT5G27390, AT5G58090, TAPX, AT5G58100, ATG8E, GPX3, AT5G54170, PSAN, GATA1, AT5G06560, AT4G30680, AT4G10270, AT3G02650,
AT3G48640, AT2G03320, RTL1, AT5G27400, AT4G26555, AT3G08740, AT1G72645, PLPB, EMB3137, PRA1.F4, AT2G36170, AT1G01880, AT3G07670, AT5G51910, AT2G05310, AT1G19960, AT5G59385, AT4G30690, AT1G49180, AT1G06440, AT1G70220, AT5G65207, AT4G34360, AT3G07310, G6PD1,
AT2G45810, AT3G05900, AT5G27410, AT4G02220, AT5G16650, AT4G34035, AT5G43520, AT5G10235, AT4G33945, AT1G26930, AT5G64460, Fes1C, AT2G44380, PAC1, XEG113, sks17, INT1, AT5G65950, AT5G60260, PGIP2, AT1G63610, ERD14, ROPGEF11, HTA13, ECT6,
SYP122, AT2G24380, AT2G33430, PSRP2, AT1G01890, AT5G06865, AT2G31940, SCPL13, CNX2, CJD1, AT5G02160, AT4G31080, AT4G28230, SR34a, BPG2, THFS, SESA1, PORA, AT1G78820, AT4G16430, ASD1, AFB5, AT1G72640, PDF2.5, RIBA2,
TBL12, AT1G15470, AT3G13350, SKIP1, AT5G14910, AT4G27130, PAM68, AT5G07160, AT5G17650, GLR2.8, AT3G15770, AT4G26288, AT3G59350, SHH2, AT4G31075, IQD3, EID1, PCR2, TTL1, CID12, AT4G27450, PAT2, AT5G10710, XRN3, AT5G56100,
AT5G38200, PSF1, AT2G03310, CCL, AT5G10700, EMB1865, AT1G52100, AT3G62900, OEP7, AT1G77500, AT4G02210, AT2G39410, AT1G79240, AT5G24490, AT1G56660, AT4G15630, AT1G77145, PrfB3, AT5G48590, AT5G46780, PnsB4, AT5G16410
